Menaquinone biosynthesis in Miniimonas arenae

Class: Quinol/quinone metabolism. Proteins placed by automatic annotation (unreviewed entries).

Sub-pathway: menaquinol from 1,4-dihydroxy-2-naphthoate
Step 1 of 2: 1,4-dihydroxy-2-naphthoate polyprenyltransferase (EC 2.5.1.74). Genes: menA (FH969_02430, A0A5C5BE43)
  an all-trans-polyprenyl diphosphate + 1,4-dihydroxy-2-naphthoate + H(+) = a 2-demethylmenaquinol + CO2 + diphosphate [RHEA:26478]
Step 2 of 2: demethylmenaquinone methyltransferase (EC 2.1.1.163). Genes: menG (FH969_09515, A0A5C5BB63)
  a 2-demethylmenaquinol + S-adenosyl-L-methionine = a menaquinol + S-adenosyl-L-homocysteine + H(+) [RHEA:42640]

Not placed at a step:
Member: o-succinylbenzoate synthase (EC 4.2.1.113). Genes: menC (FH969_02455, A0A5C5BGA3)
  (1R,6R)-6-hydroxy-2-succinyl-cyclohexa-2,4-diene-1-carboxylate = 2-succinylbenzoate + H2O [RHEA:10196]
Member: 2-succinyl-5-enolpyruvyl-6-hydroxy-3-cyclohexene-1-carboxylic-acid synthase (EC 2.2.1.9). Genes: menD (FH969_02460, A0A5C5BE49)
  isochorismate + 2-oxoglutarate + H(+) = 5-enolpyruvoyl-6-hydroxy-2-succinyl-cyclohex-3-ene-1-carboxylate + CO2 [RHEA:25593]
Member: 1,4-dihydroxy-2-naphthoyl-CoA synthase (EC 4.1.3.36). Genes: menB (FH969_02445, A0A5C5BEV6)
  2-succinylbenzoyl-CoA + H(+) = 1,4-dihydroxy-2-naphthoyl-CoA + H2O [RHEA:26562]
